Hedgehog 'off' state

Organism: Bos taurus
Source: Reactome R-BTA-5610787

Inferred computationally, by protein orthology, from the curated human pathway; names of forms and residue numbers follow that pathway's proteins.

Part of: Signaling by Hedgehog
Contains the pathways:
- Degradation of GLI1 by the proteasome
- GLI3 is processed to GLI3R by the proteasome

Evidence (PubMed): 21801010, 23719536, 21502959, 20395968

Steps, following the curated links (steps without a link are placed after those that make their inputs):

Step 1. The IFT-A complex recruits TULP3
Reaction: TULP3 + IFT-A complex -> IFT-A complex:TULP3
Location: cilium
Where:
  IFT-A complex = complex of IFT-A peripheral complex, IFT-A core
  IFT-A peripheral complex = complex of TTC21B, WDR35
  IFT-A core = complex of IFT122, IFT140, WDR19
  IFT-A complex:TULP3 = complex of TULP3, IFT-A complex
Evidence (PubMed): 21209331, 23332756, 20889716, 24863049, 11375483, 24845016, 24917297
Next: step 2

Step 2. TULP3 is required for GPR161 localization in the cilium
Reaction: IFT-A complex:TULP3 [cilium] + GPR161 [ciliary membrane] -> GPR161:IFT-A:TULP3 [cilium]
Where:
  GPR161:IFT-A:TULP3 = complex of IFT-A complex:TULP3, GPR161
Evidence (PubMed): 23332756, 20889716, 19223390, 24845016, 19286674
Next: step 3

Step 3. GPR161 promotes cAMP production in a G alpha(s)-dependent manner
Reaction: ATP -> cAMP + PPi
Location: cytosol
Catalyst: adenylate cyclases:Mg2+ [plasma membrane], adenylate cyclase activity (EC 4.6.1.1)
Activated by: GPR161:IFT-A:TULP3 [cilium]
Where:
  cAMP = 3',5'-cyclic AMP(1-)
  adenylate cyclases:Mg2+ = complex of adenylate cyclases, 2 Mg2+
  adenylate cyclases = any of ADCY1, ADCY2, ADCY3, ADCY4, ADCY5, ADCY6, A0A3Q1LUT3, ADCY8, ADCY9
Evidence (PubMed): 23332756, 24845016, 23209152
Next: step 4

Step 4. cAMP dissociates PKA, promoting GLI processing
Reaction: 4 cAMP [cytosol] + PKA tetramer [ciliary base] -> 2 PKA regulatory subunits:cAMP [ciliary base] + 2 PRKACA [ciliary base]
Where:
  PKA tetramer = complex of 2 PRKACA, 2 PKA regulatory subunits
  PKA regulatory subunits = any of PRKAR1A, PRKAR1B, PRKAR2A, PRKAR2B
  PKA regulatory subunits:cAMP = complex of 2 cAMP, PKA regulatory subunits
Evidence (PubMed): 23332756, 20889716, 24845016, 23209152
Leads on, in another pathway, to: PKA phosphorylates GLI3 (in GLI3 is processed to GLI3R by the proteasome)

Step 5. GLI proteins bind SUFU
Reaction: SUFU + GLI1,2,3 -> GLI:SUFU
Location: cytosol
Where:
  GLI1,2,3 = any of GLI1, GLI2, GLI3
  GLI:SUFU = complex of SUFU, GLI1,2,3
Evidence (PubMed): 19622347, 19371734, 12068298, 16155214, 14611647, 19533801, 9601642, 12426310, 10433824, 20360384, 24854174, 20956384, 16061793, 11960000, 16459298, 19684112, 10564661
Leads on, in another pathway, to: GLI:SUFU translocates to the ciliary tip in response to Hh signaling (in Hedgehog 'on' state)

Step 6. The intraflagellar transport A (IFT-A) complex is required for the transit of GLI:SUFU complexes to the ciliary base
Reaction: GLI:SUFU [ciliary tip] -> GLI:SUFU [ciliary base]
Activated by: PCP regulators of Hh [cytosol] | retrograde IFT regulators of Hh [cilium] | ciliary basal body regulators of Hh [cytosol]
Where:
  PCP regulators of Hh = any of FUZ, INTU
  retrograde IFT regulators of Hh = any of IFT122, TTC21B
  ciliary basal body regulators of Hh = any of RPGRIP1L, F6RVK1, A0A3Q1LTC8
Evidence (PubMed): 19996169, 21209331, 20067783, 24952464, 19000668, 19776033, 14603322, 19767740, 15930098, 19877275, 16254602, 16311594, 20395968, 20154143, 16229832, 19666503, 20956384, 16061793, 17027958, 18327258, 17553904, 16493421
Leads on, in another pathway, to: PKA phosphorylates GLI3 (in GLI3 is processed to GLI3R by the proteasome)

Step 7. The intraflagellar transport B (IFT-B) complex is required for the transit of GLI:SUFU complexes to the ciliary tip
Reaction: GLI:SUFU [cytosol] -> GLI:SUFU [ciliary tip]
Activated by: PCP regulators of Hh [cytosol] | anterograde IFT regulators of Hh [cilium] | ciliary basal body regulators of Hh [cytosol]
Where:
  anterograde IFT regulators of Hh = any of IFT88, IFT52, IFT57, E1BKE3
Evidence (PubMed): 19996169, 21209331, 20067783, 24952464, 19000668, 19776033, 14603322, 19767740, 15930098, 19877275, 16254602, 16311594, 20395968, 20154143, 16229832, 19666503, 20956384, 16061793, 17027958, 18327258, 17553904, 16493421

Step 8. GLI3R translocates to the nucleus
Reaction: GLI3 [cytosol] -> GLI3 [nucleoplasm]
Evidence (PubMed): 23719536, 22391300
Follows, from another pathway: GLI3 is partially degraded by the proteasome to yield the GLI3 repressor (in GLI3 is processed to GLI3R by the proteasome)

Step 9. PTCH1 inhibits accumulation of SMO in the primary cilium in the absence of Hh signal
Reaction: SMO dimer [endocytic vesicle membrane] -> SMO dimer [ciliary tip]
Negative regulators: PTCH1 [ciliary membrane]
Where:
  SMO dimer = complex of 2 SMO
Evidence (PubMed): 19906846, 17960137, 19948480, 22007132, 19196978, 20207148, 17200122, 20395968, 20412786, 16136078, 19996169, 21801010, 12192414, 24925320, 22231273, 16339192, 21695114, 17641202, 23719536, 19365551, 17762891, 16707575, 24302888, 20844016, 10966113

Members (sub-pathways included) (78): A0A3Q1LNF8, A0A3Q1LTC8, A0A3Q1LUT3, ADCY1, ADCY2, ADCY3, ADCY4, ADCY5, ADCY6, ADCY8, ADCY9, ADRM1, CSNK1A1, CUL1, E1BKE3, F6RVK1, FUZ, GLI1, GLI2, GLI3, GPR161, GSK3B, IFT122, IFT140, IFT52, IFT57, IFT88, INTU, ITCH, NUMB, PRKACA, PRKAR1A, PRKAR1B, PRKAR2A, PRKAR2B, PSMA1, PSMA2, PSMA3, PSMA4, PSMA5, PSMA6, PSMA7, PSMB1, PSMB2, PSMB3, PSMB4, PSMB5, PSMB6, PSMB7, PSMC1, PSMC2, PSMC3, PSMC4, PSMC5, PSMC6, PSMD1, PSMD11, PSMD12, PSMD13, PSMD14, PSMD2, PSMD3, PSMD6, PSMD7, PSMD8, PTCH1, RPGRIP1L, RPS27A, SKP1, SMO, SUFU, TTC21B, TULP3, UBA52, UBB, UBC, WDR19, WDR35